Fatty acid elongation - Gallus gallus (chicken)
KEGG pathway gga00062
Organism: Gallus gallus (chicken) (Eukaryotes > Animals > Birds > Galliformes)
Derived from the reference map by orthology, which does not show that the pathway is active here.
Class: Metabolism > Lipid metabolism

Fatty acid elongation in mitochondria (module M00085, complete in this genome):
1) Acyl-CoA + Acetyl-CoA => 3-Oxoacyl-CoA. Acyl-CoA + Acetyl-CoA <=> CoA + 3-Oxoacyl-CoA (R00391, EC 2.3.1.16). Catalysed by acetyl-CoA acyltransferase 2: ACAA2 (426847).
2) 3-Oxoacyl-CoA <=> (3S)-3-Hydroxyacyl-CoA. (3S)-3-Hydroxyacyl-CoA + NAD+ <=> 3-Oxoacyl-CoA + NADH + H+ (R01778, EC 1.1.1.211, 1.1.1.35). Catalysed by 3-hydroxyacyl-CoA dehydrogenase: HADH (420290); enoyl-CoA hydratase / long-chain 3-hydroxyacyl-CoA dehydrogenase: HADHA (395929).
3) (3S)-3-Hydroxyacyl-CoA <=> trans-2,3-Dehydroacyl-CoA. (3S)-3-Hydroxyacyl-CoA <=> trans-2,3-Dehydroacyl-CoA + H2O (R02685, EC 4.2.1.17). Catalysed by enoyl-CoA hydratase: ECHS1 (770828); enoyl-CoA hydratase / long-chain 3-hydroxyacyl-CoA dehydrogenase: HADHA.
4) trans-2,3-Dehydroacyl-CoA => Acyl-CoA. Acyl-CoA + NADP+ <=> trans-2,3-Dehydroacyl-CoA + NADPH + H+ (R07162, EC 1.3.1.38). Catalysed by mitochondrial enoyl-[acyl-carrier protein] reductase / trans-2-enoyl-CoA reductase: MECR (419601).
5) From the substrate of step 1: Butanoyl-CoA + Acetyl-CoA => 3-Oxohexanoyl-CoA. Acetyl-CoA + Butanoyl-CoA <=> CoA + 3-Oxohexanoyl-CoA (R01177, EC 2.3.1.16). Catalysed by acetyl-CoA acyltransferase 2: ACAA2.
6) 3-Oxohexanoyl-CoA <=> (S)-Hydroxyhexanoyl-CoA. (S)-Hydroxyhexanoyl-CoA + NAD+ <=> 3-Oxohexanoyl-CoA + NADH + H+ (R04748, EC 1.1.1.211, 1.1.1.35). Catalysed by 3-hydroxyacyl-CoA dehydrogenase: HADH; enoyl-CoA hydratase / long-chain 3-hydroxyacyl-CoA dehydrogenase: HADHA.
7) (S)-Hydroxyhexanoyl-CoA <=> trans-Hex-2-enoyl-CoA. (S)-Hydroxyhexanoyl-CoA <=> trans-Hex-2-enoyl-CoA + H2O (R04749, EC 4.2.1.17). Catalysed by enoyl-CoA hydratase: ECHS1; enoyl-CoA hydratase / long-chain 3-hydroxyacyl-CoA dehydrogenase: HADHA.
8) trans-Hex-2-enoyl-CoA => Hexanoyl-CoA. trans-Hex-2-enoyl-CoA + NADPH + H+ <=> Hexanoyl-CoA + NADP+ (R06985, EC 1.3.1.38). Catalysed by mitochondrial enoyl-[acyl-carrier protein] reductase / trans-2-enoyl-CoA reductase: MECR.
9) Hexanoyl-CoA + Acetyl-CoA => 3-Oxooctanoyl-CoA. Hexanoyl-CoA + Acetyl-CoA <=> CoA + 3-Oxooctanoyl-CoA (R04747, EC 2.3.1.16). Catalysed by acetyl-CoA acyltransferase 2: ACAA2.
10) 3-Oxooctanoyl-CoA <=> (S)-3-Hydroxyoctanoyl-CoA. (S)-3-Hydroxyoctanoyl-CoA + NAD+ <=> 3-Oxooctanoyl-CoA + NADH + H+ (R04745, EC 1.1.1.211, 1.1.1.35). Catalysed by 3-hydroxyacyl-CoA dehydrogenase: HADH; enoyl-CoA hydratase / long-chain 3-hydroxyacyl-CoA dehydrogenase: HADHA.
11) (S)-3-Hydroxyoctanoyl-CoA <=> trans-Oct-2-enoyl-CoA. (S)-3-Hydroxyoctanoyl-CoA <=> trans-Oct-2-enoyl-CoA + H2O (R04746, EC 4.2.1.17). Catalysed by enoyl-CoA hydratase: ECHS1; enoyl-CoA hydratase / long-chain 3-hydroxyacyl-CoA dehydrogenase: HADHA.
12) trans-Oct-2-enoyl-CoA => Octanoyl-CoA. Octanoyl-CoA + NADP+ <=> trans-Oct-2-enoyl-CoA + NADPH + H+ (R03776, EC 1.3.1.38). Catalysed by mitochondrial enoyl-[acyl-carrier protein] reductase / trans-2-enoyl-CoA reductase: MECR.
13) Octanoyl-CoA + Acetyl-CoA => 3-Oxodecanoyl-CoA. Octanoyl-CoA + Acetyl-CoA <=> CoA + 3-Oxodecanoyl-CoA (R03778, EC 2.3.1.16). Catalysed by acetyl-CoA acyltransferase 2: ACAA2.
14) 3-Oxodecanoyl-CoA <=> (S)-Hydroxydecanoyl-CoA. (S)-Hydroxydecanoyl-CoA + NAD+ <=> 3-Oxodecanoyl-CoA + NADH + H+ (R04743, EC 1.1.1.211, 1.1.1.35). Catalysed by 3-hydroxyacyl-CoA dehydrogenase: HADH; enoyl-CoA hydratase / long-chain 3-hydroxyacyl-CoA dehydrogenase: HADHA.
15) (S)-Hydroxydecanoyl-CoA <=> trans-Dec-2-enoyl-CoA. (S)-Hydroxydecanoyl-CoA <=> trans-Dec-2-enoyl-CoA + H2O (R04744, EC 4.2.1.17). Catalysed by enoyl-CoA hydratase: ECHS1; enoyl-CoA hydratase / long-chain 3-hydroxyacyl-CoA dehydrogenase: HADHA.
16) trans-Dec-2-enoyl-CoA => Decanoyl-CoA. Decanoyl-CoA + NADP+ <=> trans-Dec-2-enoyl-CoA + NADPH + H+ (R04753, EC 1.3.1.38). Catalysed by mitochondrial enoyl-[acyl-carrier protein] reductase / trans-2-enoyl-CoA reductase: MECR.
17) Decanoyl-CoA + Acetyl-CoA => 3-Oxododecanoyl-CoA. Decanoyl-CoA + Acetyl-CoA <=> CoA + 3-Oxododecanoyl-CoA (R04742, EC 2.3.1.16). Catalysed by acetyl-CoA acyltransferase 2: ACAA2.
18) 3-Oxododecanoyl-CoA <=> (S)-3-Hydroxydodecanoyl-CoA. (S)-3-Hydroxydodecanoyl-CoA + NAD+ <=> 3-Oxododecanoyl-CoA + NADH + H+ (R04741, EC 1.1.1.211, 1.1.1.35). Catalysed by 3-hydroxyacyl-CoA dehydrogenase: HADH; enoyl-CoA hydratase / long-chain 3-hydroxyacyl-CoA dehydrogenase: HADHA.
19) (S)-3-Hydroxydodecanoyl-CoA <=> 2-trans-Dodecenoyl-CoA. (S)-3-Hydroxydodecanoyl-CoA <=> 2-trans-Dodecenoyl-CoA + H2O (R04170, EC 4.2.1.17). Catalysed by enoyl-CoA hydratase: ECHS1; enoyl-CoA hydratase / long-chain 3-hydroxyacyl-CoA dehydrogenase: HADHA.
20) 2-trans-Dodecenoyl-CoA => Lauroyl-CoA. Lauroyl-CoA + NADP+ <=> 2-trans-Dodecenoyl-CoA + NADPH + H+ (R03856, EC 1.3.1.38). Catalysed by mitochondrial enoyl-[acyl-carrier protein] reductase / trans-2-enoyl-CoA reductase: MECR.
21) Lauroyl-CoA + Acetyl-CoA => 3-Oxotetradecanoyl-CoA. Lauroyl-CoA + Acetyl-CoA <=> CoA + 3-Oxotetradecanoyl-CoA (R03858, EC 2.3.1.16). Catalysed by acetyl-CoA acyltransferase 2: ACAA2.
22) 3-Oxotetradecanoyl-CoA <=> (S)-3-Hydroxytetradecanoyl-CoA. (S)-3-Hydroxytetradecanoyl-CoA + NAD+ <=> 3-Oxotetradecanoyl-CoA + NADH (R04739, EC 1.1.1.211, 1.1.1.35). Catalysed by 3-hydroxyacyl-CoA dehydrogenase: HADH; enoyl-CoA hydratase / long-chain 3-hydroxyacyl-CoA dehydrogenase: HADHA.
23) (S)-3-Hydroxytetradecanoyl-CoA <=> trans-Tetradec-2-enoyl-CoA. (S)-3-Hydroxytetradecanoyl-CoA <=> trans-Tetradec-2-enoyl-CoA + H2O (R04740, EC 4.2.1.17). Catalysed by enoyl-CoA hydratase: ECHS1; enoyl-CoA hydratase / long-chain 3-hydroxyacyl-CoA dehydrogenase: HADHA.
24) trans-Tetradec-2-enoyl-CoA => Tetradecanoyl-CoA. Tetradecanoyl-CoA + NADP+ <=> trans-Tetradec-2-enoyl-CoA + NADPH + H+ (R03989, EC 1.3.1.38). Catalysed by mitochondrial enoyl-[acyl-carrier protein] reductase / trans-2-enoyl-CoA reductase: MECR.
25) Tetradecanoyl-CoA + Acetyl-CoA => 3-Oxopalmitoyl-CoA. Tetradecanoyl-CoA + Acetyl-CoA <=> CoA + 3-Oxopalmitoyl-CoA (R03991, EC 2.3.1.16). Catalysed by acetyl-CoA acyltransferase 2: ACAA2.
26) 3-Oxopalmitoyl-CoA <=> (S)-3-Hydroxyhexadecanoyl-CoA. (S)-3-Hydroxyhexadecanoyl-CoA + NAD+ <=> 3-Oxopalmitoyl-CoA + NADH + H+ (R04737, EC 1.1.1.211, 1.1.1.35). Catalysed by 3-hydroxyacyl-CoA dehydrogenase: HADH; enoyl-CoA hydratase / long-chain 3-hydroxyacyl-CoA dehydrogenase: HADHA.
27) (S)-3-Hydroxyhexadecanoyl-CoA <=> trans-Hexadec-2-enoyl-CoA. (S)-3-Hydroxyhexadecanoyl-CoA <=> trans-Hexadec-2-enoyl-CoA + H2O (R04738, EC 4.2.1.17). Catalysed by enoyl-CoA hydratase: ECHS1; enoyl-CoA hydratase / long-chain 3-hydroxyacyl-CoA dehydrogenase: HADHA.
28) trans-Hexadec-2-enoyl-CoA => Palmitoyl-CoA. Palmitoyl-CoA + NADP+ <=> trans-Hexadec-2-enoyl-CoA + NADPH + H+ (R01278, EC 1.3.1.38). Catalysed by mitochondrial enoyl-[acyl-carrier protein] reductase / trans-2-enoyl-CoA reductase: MECR.

Further reactions:
- Palmitoyl-CoA => Hexadecanoic acid. Palmitoyl-CoA + H2O <=> CoA + Hexadecanoic acid (R01274, EC 3.1.2.2, 3.1.2.22). Catalysed by acyl-coenzyme A thioesterase 1/2/4: ACOT2 (428872), ACOT6 (423247), ACOT1L (423222); palmitoyl-protein thioesterase: PPT1 (419681); acyl-coenzyme A thioesterase 7: ACOT7 (419371).
- Malonyl-CoA + Very-long-chain acyl-CoA => Very-long-chain 3-oxoacyl-CoA. Very-long-chain acyl-CoA + Malonyl-CoA <=> Very-long-chain 3-oxoacyl-CoA + CO2 + CoA (R10825, EC 2.3.1.199). Catalysed by elongation of very long chain fatty acids protein 6: ELOVL6 (428772), ELOVL3 (770955); elongation of very long chain fatty acids protein 2: ELOVL2 (420858); elongation of very long chain fatty acids protein 5: ELOVL5 (428646); elongation of very long chain fatty acids protein 1: ELOVL1 (424564); elongation of very long chain fatty acids protein 4: ELOVL4 (421850); elongation of very long chain fatty acids protein 7: ELOVL7 (431579).
- Very-long-chain 3-oxoacyl-CoA => Very-long-chain (3R)-3-hydroxyacyl-CoA. Very-long-chain (3R)-3-hydroxyacyl-CoA + NADP+ <=> Very-long-chain 3-oxoacyl-CoA + NADPH + H+ (R10826, EC 1.1.1.330). Catalysed by 17beta-estradiol 17-dehydrogenase / very-long-chain 3-oxoacyl-CoA reductase: HSD17B12 (769787).
- Very-long-chain (3R)-3-hydroxyacyl-CoA => Very-long-chain trans-2,3-dehydroacyl-CoA. Very-long-chain (3R)-3-hydroxyacyl-CoA <=> Very-long-chain trans-2,3-dehydroacyl-CoA + H2O (R10827, EC 4.2.1.134). Catalysed by very-long-chain (3R)-3-hydroxyacyl-CoA dehydratase: HACD1 (420518), HACD2 (424251), HACD4 (427232), HACD3 (415539).
- Very-long-chain trans-2,3-dehydroacyl-CoA => Long-chain acyl-CoA. Very-long-chain acyl-CoA + NADP+ <=> Very-long-chain trans-2,3-dehydroacyl-CoA + NADPH + H+ (R10828, EC 1.3.1.93). Catalysed by very-long-chain enoyl-CoA reductase: TECR (107050163), TECRL2 (424491).
- Long-chain acyl-CoA => Long-chain fatty acid. Long-chain acyl-CoA + H2O <=> Long-chain fatty acid + CoA (R09450, EC 3.1.2.2). Catalysed by acyl-coenzyme A thioesterase 1/2/4: ACOT2, ACOT6, ACOT1L; acyl-coenzyme A thioesterase THEM4: THEM4 (100858223); acyl-coenzyme A thioesterase 7: ACOT7.

Modules complete in this genome:
- Fatty acid elongation in endoplasmic reticulum (M00415)
- Fatty acid elongation in mitochondria (M00085)
